MapMan bin: Protein biosynthesis > organelle machinery > plastidial ribosome > plastidial ribosome-associated proteins > ribosome biogenesis factor (RsgA)
Species: Zea mays
Database: MapMan bin assignment (PLAZA 5.0)
Identifier: 17.7.2.3.4
Parent bin: Protein biosynthesis > organelle machinery > plastidial ribosome > plastidial ribosome-associated proteins

Genes assigned to this bin (1):
- LOC100285891 (Small ribosomal subunit biogenesis GTPase RsgA 1, mitochondrial-like)
